# ABC transporters - Belliella baltica
KEGG pathway bbd02010
Organism: Belliella baltica (Prokaryotes > Bacteria > Bacteroidota > Belliella)
Derived from the reference map by orthology, which does not show that the pathway is active here.
Class: Environmental Information Processing > Membrane transport

## Interactions and regulation (reference wiring, genes placed by orthology)
Key: -> activation, -| inhibition, => induced expression, =| repressed expression, --- binding, -+- dissociation, ..> indirect effect, -/- lost interaction, ... state change.
Lipopolysaccharide is linked to the complex of Belba_2517 [wzt] + Belba_3171 [wzm] (relation type not given)
Fe3+ is linked to the complex of Belba_1423 [afuB] + Belba_1424 [afuA] (relation type not given)
Lipoprotein is linked to the complex of Belba_2466 [lolD] + Belba_0762 [lolC_E_F]/Belba_2127 [lolC_E_F] (relation type not given)
Lipopolysaccharide is linked to the complex of Belba_0764 [lptB] + Belba_0429 [lptG] + Belba_2738 [lptF] (relation type not given)
Heme is linked to the complex of Belba_0720 [ccmB] + Belba_0719 [ccmC] (relation type not given)
Phospholipid is linked to the complex of Belba_2352 [mlaF] + Belba_2351 [mlaE] + Belba_2353 [mlaD] (relation type not given)

## Genes
Belba_1424: ABC-type Fe3+ transport system, periplasmic component [K02012]
Belba_1423: ABC-type Fe3+ transport system, permease component [K02011]
Belba_2353: ABC-type transport system involved in resistance to organic solvents, periplasmic component [K02067]
Belba_2351: ABC-type transport system involved in resistance to organic solvents, permease component [K02066]
Belba_2352: ABC-type transport system involved in resistance to organic solvents, ATPase component [K02065]
Belba_3171: ABC-type polysaccharide/polyol phosphate export systems, permease component [K09690]
Belba_2517: ABC-type polysaccharide/polyol phosphate transport system, ATPase component [K09691; EC 7.5.2.14]
Belba_0762: ABC-type transport system, involved in lipoprotein release, permease component [K09808]
Belba_2127: ABC-type transport system, involved in lipoprotein release, permease component [K09808]
Belba_2466: ABC-type antimicrobial peptide transport system, ATPase component [K09810; EC 7.6.2.-]
Belba_0719: ABC-type transport system involved in cytochrome c biogenesis, permease component [K02195]
Belba_0720: ABC-type transport system involved in cytochrome c biogenesis, permease component [K02194]
Belba_2738: putative permease [K07091]
Belba_0429: putative permease [K11720]
Belba_0764: ABC-type (unclassified) transport system, ATPase component [K06861; EC 7.5.2.5]
Belba_1974: hypothetical protein [K19341]
Belba_1975: ABC-type multidrug transport system, ATPase component [K19340]
Belba_3572: cell division protein [K09811]
Belba_2630: putative ATPase involved in cell division [K09812]
Belba_0308: ABC-type multidrug transport system, ATPase and permease component [K11085; EC 7.5.2.6]
Belba_0521: ABC-type multidrug transport system, ATPase and permease component [K18889]
Belba_0234: ABC-type multidrug transport system, ATPase and permease component [K18890]
Belba_2213: bacteriocin-processing peptidase [K20344]
